Organism: Steroidobacter denitrificans. Proteins placed by automatic annotation (unreviewed entries).

Sub-pathway: 2-hydroxy-3-oxobutyl phosphate from D-ribulose 5-phosphate
Step 1 of 1: 3,4-dihydroxy-2-butanone-4-phosphate synthase (EC 4.1.99.12). Genes: ribB (ACG33_10490, A0A127FD41)
  D-ribulose 5-phosphate = (2S)-2-hydroxy-3-oxobutyl phosphate + formate + H(+) [RHEA:18457]

Sub-pathway: 5-amino-6-(D-ribitylamino)uracil from GTP
Step 2 of 4: diaminohydroxyphosphoribosylaminopyrimidine deaminase (EC 3.5.4.26); 5-amino-6-(5-phosphoribosylamino)uracil reductase (EC 1.1.1.193). Genes: ACG33_10500 (A0A127FCW7)
  2,5-diamino-6-hydroxy-4-(5-phosphoribosylamino)-pyrimidine + H2O + H(+) = 5-amino-6-(5-phospho-D-ribosylamino)uracil + NH4(+) [RHEA:21868]
  5-amino-6-(5-phospho-D-ribitylamino)uracil + NADP(+) = 5-amino-6-(5-phospho-D-ribosylamino)uracil + NADPH + H(+) [RHEA:17845]

Sub-pathway: riboflavin from 2-hydroxy-3-oxobutyl phosphate and 5-amino-6-(D-ribitylamino)uracil
Step 1 of 2: 6,7-dimethyl-8-ribityllumazine synthase (EC 2.5.1.78). Genes: ribH (ACG33_10485, A0A127FAS0)
  (2S)-2-hydroxy-3-oxobutyl phosphate + 5-amino-6-(D-ribitylamino)uracil = 6,7-dimethyl-8-(1-D-ribityl)lumazine + phosphate + 2 H2O + H(+) [RHEA:26152]

Pathway: riboflavin biosynthesis (cofactor biosynthesis) in Steroidobacter denitrificans.
